GDP-L-fucose biosynthesis via de novo pathway in Urocolius indicus

Class: Nucleotide-sugar biosynthesis. Proteins placed by automatic annotation (unreviewed entries).

Sub-pathway: GDP-L-fucose from GDP-alpha-D-mannose
Step 2 of 2: GDP-L-fucose synthase (EC 1.1.1.271). Genes: Tsta3 (UROIND_R10129, A0A852L306)
  GDP-beta-L-fucose + NADP(+) = GDP-4-dehydro-alpha-D-rhamnose + NADPH + H(+) [RHEA:18885]
